1-deoxy-D-xylulose 5-phosphate biosynthesis in Lusitaniella coriacea LEGE 07157

Class: Metabolic intermediate biosynthesis. Proteins placed by automatic annotation (unreviewed entries).

Sub-pathway: 1-deoxy-D-xylulose 5-phosphate from D-glyceraldehyde 3-phosphate and pyruvate
Step 1 of 1: 1-deoxy-D-xylulose-5-phosphate synthase (EC 2.2.1.7). Genes: dxs (IQ249_19650, A0A8J7E0Q8)
  D-glyceraldehyde 3-phosphate + pyruvate + H(+) = 1-deoxy-D-xylulose 5-phosphate + CO2 [RHEA:12605]
